Organism: Cucumis sativus
Source: MapMan bin assignment (MapMan store resource 536)

Genes assigned to this bin (6):
csav3_4g029950, csav3_2g008340, csav3_6g041250, csav3_5g028150, csav3_5g026250, csav3_3g021090

MapMan bin: Protein modification > methylation > lysine N-methyltransferase activities > SETD-type lysine N-methyltransferase
Identifier: 18.10.1.1
Parent bin: Protein modification > methylation > lysine N-methyltransferase activities
